Organism: Saccharum spontaneum
Source: MapMan bin assignment (PLAZA 5.0)

Genes assigned to this bin (7):
Sspon.02G0041180-2C, Sspon.05G0023440-2C, Sspon.05G0023440-3D, Sspon.05G0023440-1P, Sspon.05G0023440-1B, Sspon.02G0041180-1B, Sspon.02G0041180-3D

MapMan bin: Solute transport > primary active transport > V-type ATPase complex > peripheral V1 subcomplex > subunit G
Identifier: 24.1.1.2.7
Parent bin: Solute transport > primary active transport > V-type ATPase complex > peripheral V1 subcomplex
